Pathway: Neuroactive ligand signaling - Rhipicephalus sanguineus (brown dog tick)
KEGG pathway rsan04082
Organism: Rhipicephalus sanguineus (brown dog tick) (Eukaryotes > Animals > other Arthropods > Chelicerates)
Derived from the reference map by orthology, which does not show that the pathway is active here.
Class: Environmental Information Processing > Signaling molecules and interaction

[Interactions and regulation (reference wiring, genes placed by orthology)]
L-Glutamate is linked to 119396207 [GRM5], 119389538 [GRM3]/119396747 [GRM3], Nmdar2/119405592 [GRIN3A]/119401758 [GRIN1], 119381056 [GRIA3]/119382979 [GRIA3] and 119404547 [SLC1A1] group (119404547 [SLC1A1], 119386161 [SLC1A2], 119387811 [SLC1A2], 119391688 [SLC1A2], 119402112 [SLC1A2], 119402113 [SLC1A2], 119404326 [SLC1A2], 119404330 [SLC1A2], 119404342 [SLC1A6]) (relation type not given).
119396207 [GRM5] activates Galphaq/119404357 [GNAQ] and Galphas.
Galphaq/119404357 [GNAQ] activates norpA/119373556 [PLCB].
norpA/119373556 [PLCB] is linked to Pkc53E via Diacylglycerol.
Galphas activates Adcy2 group (Adcy2, Ac13E, 119386353 [ADCY1], 119384145 [ADCY3], 119387173 [ADCY5], 119381807 [ADCY8]).
Adcy2 group is linked to Pka-C1 via 3',5'-Cyclic AMP.
119389538 [GRM3]/119396747 [GRM3] activates Galphao group (Galphao, 119387749 [GNB5], 119387750 [GNB5], 119377330 [GNAI], 119378109 [GNAI], 119389747 [GNB1], 119389748 [GNB1]).
Galphao group inhibits Adcy2 group.
Calcium cation/Sodium cation is linked to Nmdar2/119405592 [GRIN3A]/119401758 [GRIN1] (relation type not given).
Sodium cation is linked to 119381056 [GRIA3]/119382979 [GRIA3] (relation type not given).
L-Adrenaline/L-Noradrenaline is linked to 119379481 [ADRA1D], 119401489 [ADRB1] and 119374508 [SLC6A2] (relation type not given).
119379481 [ADRA1D] activates Galphaq/119404357 [GNAQ].
119401489 [ADRB1] activates Galphas.
L-Adrenaline/L-Noradrenaline is linked to 119379076 [SLC18A1_2] (relation type not given).
L-Glutamate is linked to 119383518 [SLC17A6_7_8]/119383575 [SLC17A6_7_8] (relation type not given).
Histamine is linked to 119379076 [SLC18A1_2] (relation type not given).
4-Aminobutanoate is linked to 119381058 [GABBR]/119395962 [GABBR], Rdl group (Rdl, 119382983 [GABRA], 119382984 [GABRA], 119382985 [GABRA], 119382981 [GABRB], 119393668 [GABRB]) and Gat group (Gat, 119396092 [SLC6A1], 119396466 [SLC6A1], 119396468 [SLC6A1], 119396469 [SLC6A1], 119396542 [SLC6A1], 119398868 [SLC6A1]) (relation type not given).
119381058 [GABBR]/119395962 [GABBR] activates Galphao group.
Glycine is linked to 119393622 [GLRA1] group (119393622 [GLRA1], 119394912 [GLRA1], 119394916 [GLRA1], 119393621 [GLRA3], 119394126 [GLRA3], 119394127 [GLRA3], 119399139 [GLRA3], 119399140 [GLRA3]) and 119371728 [SLC6A5_9] group (119371728 [SLC6A5_9], 119372048 [SLC6A5_9], 119372216 [SLC6A5_9], 119372318 [SLC6A5_9], 119372370 [SLC6A5_9], 119372380 [SLC6A5_9], 119372381 [SLC6A5_9], 119382926 [SLC6A5_9], 119383296 [SLC6A5_9], 119383410 [SLC6A5_9], 119385915 [SLC6A5_9], 119392803 [SLC6A5_9], 119397622 [SLC6A5_9], 119398591 [SLC6A5_9], 119402938 [SLC6A5_9], 119404999 [SLC6A5_9], 119406645 [SLC6A5_9]) (relation type not given).
Cl- is linked to 119393622 [GLRA1] group (relation type not given).
4-Aminobutanoate is linked to VGAT/119401714 [SLC32A] (relation type not given).
Acetylcholine is linked to mAChR-A/mAChR-B/119373285 [CHRM5] and 119407042 [CHRNB2]/119407045 [CHRNB2] (relation type not given).
mAChR-A/mAChR-B/119373285 [CHRM5] activates Galphaq/119404357 [GNAQ].
Glycine is linked to VGAT/119401714 [SLC32A] (relation type not given).
ATP is linked to 119389226 [P2RX4]/119389498 [P2RX4] (relation type not given).
Adenosine is linked to AdoR (relation type not given).
AdoR activates Galphao group.
Sodium cation/Calcium cation is linked to 119389226 [P2RX4]/119389498 [P2RX4] (relation type not given).
Sodium cation/Calcium cation is linked to 119407042 [CHRNB2]/119407045 [CHRNB2] (relation type not given).
ATP is linked to MFS18 (relation type not given).
Dopamine is linked to 119383176 [DRD1], 119379382 [DRD5], 119393991 [DRD2] and DAT (relation type not given).
119383176 [DRD1] activates Galphaq/119404357 [GNAQ].
119393991 [DRD2] activates Galphao group.
Galphao group inhibits 119387173 [ADCY5].
119379382 [DRD5] activates Galphas.
Galphas activates 119387173 [ADCY5].
119387173 [ADCY5] is linked to Pka-C1 via 3',5'-Cyclic AMP.
Dopamine is linked to 119379076 [SLC18A1_2] (relation type not given).
119388276 [OPRK1] activates Galphao group.
Serotonin is linked to 119375496 [HTR4] group (119375496 [HTR4], 119377718 [HTR4], 119373384 [HTR7], 119373822 [HTR7], 119374523 [HTR7], 119376531 [HTR7]), 119386999 [HTR1] and 119390948 [SLC6A4] (relation type not given).
119386999 [HTR1] activates Galphao group.
119375496 [HTR4] group activates Galphas.
119397698 [TACR3] group (119397698 [TACR3], 119400519 [TACR3], 119402848 [TACR3], 119405734 [TACR3]) activates Galphaq/119404357 [GNAQ].
Serotonin is linked to 119379076 [SLC18A1_2] (relation type not given).

[Genes]
119396207: metabotropic glutamate receptor 5 [K04604]
Galphaq (119393505): guanine nucleotide-binding protein G(q) subunit alpha isoform X2 [K04634]
119404357: guanine nucleotide-binding protein G(q) subunit alpha [K04634]
119373556: 1-phosphatidylinositol 4,5-bisphosphate phosphodiesterase classes I and II [K05858; EC 3.1.4.11]
norpA (119374677): 1-phosphatidylinositol 4,5-bisphosphate phosphodiesterase [K05858; EC 3.1.4.11]
Pkc53E (119399534): protein kinase C, brain isozyme isoform X1 [K02677; EC 2.7.11.13]
Galphas (119374703): guanine nucleotide-binding protein G(s) subunit alpha isoform X1 [K04632]
119386353: LOW QUALITY PROTEIN: uncharacterized protein LOC119386353 [K08041; EC 4.6.1.1]
Adcy2 (119372661): adenylate cyclase type 2 [K08042; EC 4.6.1.1]
119384145: adenylate cyclase type 3 [K08043; EC 4.6.1.1]
119387173: adenylate cyclase type 5 isoform X1 [K08045; EC 4.6.1.1]
119381807: adenylate cyclase type 5 [K08048; EC 4.6.1.1]
Ac13E (119382569): adenylate cyclase type 9 isoform X1 [K08049; EC 4.6.1.1]
Pka-C1 (119404686): cAMP-dependent protein kinase catalytic subunit 1 isoform X2 [K04345; EC 2.7.11.11]
119389538: metabotropic glutamate receptor 2 [K04606]
119396747: metabotropic glutamate receptor isoform X1 [K04606]
119377330: LOW QUALITY PROTEIN: guanine nucleotide-binding protein G(i) subunit alpha-like [K04630]
119378109: guanine nucleotide-binding protein G(i) subunit alpha [K04630]
Galphao (119371968): guanine nucleotide-binding protein G(o) subunit alpha isoform X1 [K04534]
119389747: guanine nucleotide-binding protein G(I)/G(S)/G(T) subunit beta-1 [K04536]
119389748: guanine nucleotide-binding protein subunit beta-2 isoform X1 [K04536]
119387749: guanine nucleotide-binding protein subunit beta-5 isoform X1 [K04539]
119387750: guanine nucleotide-binding protein subunit beta-5 isoform X1 [K04539]
119401758: glutamate [NMDA] receptor subunit 1 [K05208]
Nmdar2 (119399821): glutamate receptor ionotropic, NMDA 2B [K05210]
119405592: glutamate receptor ionotropic, NMDA 3A [K05213]
119381056: LOW QUALITY PROTEIN: glutamate receptor 3 [K05199]
119382979: glutamate receptor 1 isoform X1 [K05199]
119404547: excitatory amino acid transporter 3 isoform X1 [K05612]
119386161: putative sodium-dependent excitatory amino acid transporter glt-6 [K05613]
119387811: putative sodium-dependent excitatory amino acid transporter glt-6 [K05613]
119391688: excitatory amino acid transporter 1 [K05613]
119402112: excitatory amino acid transporter [K05613]
119402113: excitatory amino acid transporter 2 [K05613]
119404326: putative sodium-dependent excitatory amino acid transporter glt-3 [K05613]
119404330: excitatory amino acid transporter 3 [K05613]
119404342: excitatory amino acid transporter 1 [K05617]
119383518: vesicular glutamate transporter 3 isoform X2 [K12302]
119383575: vesicular glutamate transporter 2 isoform X1 [K12302]
119381058: gamma-aminobutyric acid type B receptor subunit 2 [K04615]
119395962: gamma-aminobutyric acid type B receptor subunit 1 isoform X1 [K04615]
119382983: gamma-aminobutyric acid receptor subunit alpha-6 [K05175]
119382984: gamma-aminobutyric acid receptor alpha-like [K05175]
119382985: gamma-aminobutyric acid receptor alpha-like [K05175]
Rdl (119382980): gamma-aminobutyric acid receptor subunit beta isoform X1 [K05181]
119382981: gamma-aminobutyric acid receptor subunit beta-like [K05181]
119393668: glycine receptor subunit alpha-1 [K05181]
Gat (119372477): sodium- and chloride-dependent GABA transporter 1 [K05034]
119396092: sodium- and chloride-dependent GABA transporter 1 isoform X1 [K05034]
119396466: sodium- and chloride-dependent GABA transporter 1 [K05034]
119396468: sodium- and chloride-dependent GABA transporter 1-like [K05034]
119396469: sodium- and chloride-dependent GABA transporter 1 [K05034]
119396542: sodium- and chloride-dependent GABA transporter 1 [K05034]
119398868: sodium-dependent proline transporter [K05034]
VGAT (119372116): vesicular inhibitory amino acid transporter [K15015]
119401714: uncharacterized protein LOC119401714 isoform X1 [K15015]
119393622: glycine receptor subunit alphaZ1 [K05193]
119394912: glycine receptor subunit alpha-4 [K05193]
119394916: glycine receptor subunit alpha-2 [K05193]
119393621: glycine receptor subunit alphaZ1 [K05195]
119394126: glycine receptor subunit alphaZ1 [K05195]
119394127: glycine receptor subunit alpha-2-like isoform X1 [K05195]
119399139: glycine receptor subunit alpha-2 [K05195]
119399140: gamma-aminobutyric acid receptor subunit rho-1 [K05195]
119371728: LOW QUALITY PROTEIN: sodium-dependent proline transporter-like [K05038]
119372048: sodium-dependent proline transporter [K05038]
119372216: sodium- and chloride-dependent glycine transporter 2 isoform X2 [K05038]
119372318: sodium- and chloride-dependent glycine transporter 2-like [K05038]
119372370: sodium- and chloride-dependent glycine transporter 1 [K05038]
119372380: sodium- and chloride-dependent glycine transporter 1 [K05038]
119372381: sodium- and chloride-dependent glycine transporter 1-like [K05038]
119382926: sodium-dependent dopamine transporter isoform X1 [K05038]
119383296: sodium- and chloride-dependent glycine transporter 1 isoform X1 [K05038]
119383410: sodium- and chloride-dependent glycine transporter 1 isoform X2 [K05038]
119385915: uncharacterized protein LOC119385915 [K05038]
119392803: sodium-dependent proline transporter [K05038]
119397622: LOW QUALITY PROTEIN: uncharacterized protein LOC119397622 [K05038]
119398591: sodium-dependent nutrient amino acid transporter 1 [K05038]
119402938: sodium-dependent nutrient amino acid transporter 1-like [K05038]
119404999: sodium- and chloride-dependent glycine transporter 2 [K05038]
119406645: sodium- and chloride-dependent glycine transporter 2 [K05038]
mAChR-A (119373788): muscarinic acetylcholine receptor M1 [K04131]
mAChR-B (119393648): muscarinic acetylcholine receptor gar-2 [K04131]
119373285: muscarinic acetylcholine receptor M1 [K04133]
119407042: ligand-gated ion channel 4 [K04813]
119407045: neuronal acetylcholine receptor subunit beta-2 [K04813]
119371672: acetylcholinesterase isoform X1 [K01049; EC 3.1.1.7]
119375945: acetylcholinesterase [K01049; EC 3.1.1.7]
119375946: acetylcholinesterase [K01049; EC 3.1.1.7]
119377294: acetylcholinesterase [K01049; EC 3.1.1.7]
119377296: acetylcholinesterase [K01049; EC 3.1.1.7]
119377298: acetylcholinesterase [K01049; EC 3.1.1.7]
119377300: acetylcholinesterase [K01049; EC 3.1.1.7]
119377624: acetylcholinesterase [K01049; EC 3.1.1.7]
119377731: cholinesterase 1 [K01049; EC 3.1.1.7]
119385612: acetylcholinesterase [K01049; EC 3.1.1.7]
119386934: acetylcholinesterase isoform X1 [K01049; EC 3.1.1.7]
119392806: acetylcholinesterase [K01049; EC 3.1.1.7]
119393085: acetylcholinesterase-1 [K01049; EC 3.1.1.7]
119393270: acetylcholinesterase-1 isoform X2 [K01049; EC 3.1.1.7]
119393274: acetylcholinesterase-like [K01049; EC 3.1.1.7]
119393277: acetylcholinesterase isoform X2 [K01049; EC 3.1.1.7]
119393278: acetylcholinesterase [K01049; EC 3.1.1.7]
119393279: acetylcholinesterase [K01049; EC 3.1.1.7]
119393338: carboxylesterase 5A [K01049; EC 3.1.1.7]
119393858: acetylcholinesterase-like [K01049; EC 3.1.1.7]
119394601: acetylcholinesterase [K01049; EC 3.1.1.7]
119394613: acetylcholinesterase [K01049; EC 3.1.1.7]
119394651: LOW QUALITY PROTEIN: acetylcholinesterase-1 [K01049; EC 3.1.1.7]
119394658: acetylcholinesterase [K01049; EC 3.1.1.7]
119396136: acetylcholinesterase [K01049; EC 3.1.1.7]
119402046: acetylcholinesterase [K01049; EC 3.1.1.7]
119402047: acetylcholinesterase [K01049; EC 3.1.1.7]
119402412: cholinesterase 2 isoform X2 [K01049; EC 3.1.1.7]
119404292: uncharacterized protein LOC119404292 [K01049; EC 3.1.1.7]
119404296: acetylcholinesterase [K01049; EC 3.1.1.7]
119404550: cholinesterase [K01049; EC 3.1.1.7]
119382051: high-affinity choline transporter 1 [K14387]
119382254: high-affinity choline transporter 1 [K14387]
119385746: high-affinity choline transporter 1 [K14387]
119388767: high-affinity choline transporter 1 [K14387]
119389678: high-affinity choline transporter 1 [K14387]
119389679: high-affinity choline transporter 1 [K14387]
119389775: uncharacterized protein LOC119389775 [K14387]
119391194: high-affinity choline transporter 1 [K14387]
119393141: high-affinity choline transporter 1 [K14387]
119397669: high-affinity choline transporter 1 [K14387]
119397952: high-affinity choline transporter 1-like [K14387]
VAChT (119396500): vesicular acetylcholine transporter [K14636]
119383176: dopamine receptor 1 [K04144]
119379382: octopamine receptor-like [K05840]
119393991: dopamine D2-like receptor [K04145]
DAT (119389420): sodium-dependent dopamine transporter [K05036]
119379076: synaptic vesicular amine transporter [K08155]
119375496: beta-3 adrenergic receptor [K04160]
119377718: uncharacterized protein LOC119377718 isoform X2 [K04160]
119373384: 5-hydroxytryptamine receptor 1 [K04163]
119373822: 5-hydroxytryptamine receptor 1 [K04163]
119374523: 5-hydroxytryptamine receptor 1-like [K04163]
119376531: 5-hydroxytryptamine receptor 1-like [K04163]
119386999: 5-hydroxytryptamine receptor 2B [K04153]
119390948: sodium-dependent serotonin transporter [K05037]
119379481: alpha-1A adrenergic receptor [K04137]
119401489: adenosine receptor A2b [K04141]
119374508: sodium-dependent noradrenaline transporter [K05035]
119389226: P2X purinoceptor 4 [K05218]
119389498: P2X purinoceptor 4 isoform X2 [K05218]
AdoR (119389552): adenosine receptor A2b [K04266]
MFS18 (119401988): solute carrier family 17 member 9 [K12303]
119388276: somatostatin receptor type 4 [K04214]
119397698: tachykinin-like peptides receptor 86C [K04224]
119400519: tachykinin-like peptides receptor 86C [K04224]
119402848: tachykinin-like peptides receptor 99D [K04224]
119405734: tachykinin-like peptides receptor 86C [K04224]
